Pathway: Lipopolysaccharide biosynthesis - Buttiauxella sp. 3AFRM03
KEGG pathway buf00540
Organism: Buttiauxella sp. 3AFRM03 (Prokaryotes > Bacteria > Enterobacteria > Buttiauxella)
Projected from a reference pathway through KEGG orthologs, so not all of it need apply to this organism.
Class: Metabolism > Glycan biosynthesis and metabolism

KDO2-lipid A biosynthesis, Raetz pathway, LpxL-LpxM type (module M00060, complete in this genome)
1. UDP-N-acetyl-alpha-D-glucosamine => UDP-3-O-(3-hydroxytetradecanoyl)-N-acetylglucosamine. (3R)-3-Hydroxytetradecanoyl-[acyl-carrier protein] + UDP-N-acetyl-alpha-D-glucosamine <=> Acyl-carrier protein + UDP-3-O-(3-hydroxytetradecanoyl)-N-acetylglucosamine (R04567, EC 2.3.1.129). Catalysed by UDP-N-acetylglucosamine acyltransferase: D8682_05240, D8682_11065.
2. UDP-3-O-(3-hydroxytetradecanoyl)-N-acetylglucosamine => UDP-3-O-(3-hydroxytetradecanoyl)-D-glucosamine. UDP-3-O-(3-hydroxytetradecanoyl)-N-acetylglucosamine + H2O <=> UDP-3-O-(3-hydroxytetradecanoyl)-D-glucosamine + Acetate (R04587, EC 3.5.1.108). Catalysed by UDP-3-O-[3-hydroxymyristoyl] N-acetylglucosamine deacetylase: D8682_11500.
3. UDP-3-O-(3-hydroxytetradecanoyl)-D-glucosamine => UDP-2,3-bis(3-hydroxytetradecanoyl)glucosamine. UDP-3-O-(3-hydroxytetradecanoyl)-D-glucosamine + (3R)-3-Hydroxytetradecanoyl-[acyl-carrier protein] <=> UDP-2,3-bis(3-hydroxytetradecanoyl)glucosamine + Acyl-carrier protein (R04550, EC 2.3.1.191). Catalysed by UDP-3-O-[3-hydroxymyristoyl] glucosamine N-acyltransferase: lpxD (D8682_11075).
4. UDP-2,3-bis(3-hydroxytetradecanoyl)glucosamine => Lipid X. UDP-2,3-bis(3-hydroxytetradecanoyl)glucosamine + H2O <=> UMP + Lipid X (R04549, EC 3.6.1.54). Catalysed by UDP-2,3-diacylglucosamine hydrolase: lpxH (D8682_09875).
5. UDP-2,3-bis(3-hydroxytetradecanoyl)glucosamine + Lipid X => Lipid A disaccharide. UDP-2,3-bis(3-hydroxytetradecanoyl)glucosamine + Lipid X <=> UDP + Lipid A disaccharide (R04606, EC 2.4.1.182). Catalysed by lipid-A-disaccharide synthase: D8682_11060.
6. Lipid A disaccharide => 2,3,2'3'-Tetrakis(3-hydroxytetradecanoyl)-D-glucosaminyl-1,6-beta-D-glucosamine 1,4'-bisphosphate. ATP + Lipid A disaccharide <=> ADP + 2,3,2'3'-Tetrakis(3-hydroxytetradecanoyl)-D-glucosaminyl-1,6-beta-D-glucosamine 1,4'-bisphosphate (R04657, EC 2.7.1.130). Catalysed by tetraacyldisaccharide 4'-kinase: D8682_07585.
7. 2,3,2'3'-Tetrakis(3-hydroxytetradecanoyl)-D-glucosaminyl-1,6-beta-D-glucosamine 1,4'-bisphosphate => 3-Deoxy-D-manno-octulosonyl-lipid IV(A). 2,3,2'3'-Tetrakis(3-hydroxytetradecanoyl)-D-glucosaminyl-1,6-beta-D-glucosamine 1,4'-bisphosphate + CMP-3-deoxy-D-manno-octulosonate <=> 3-Deoxy-D-manno-octulosonyl-lipid IV(A) + CMP (R04658, EC 2.4.99.12). Catalysed by 3-deoxy-D-manno-octulosonic-acid transferase: D8682_15200.
8. 3-Deoxy-D-manno-octulosonyl-lipid IV(A) => KDO2-lipid IVA. 3-Deoxy-D-manno-octulosonyl-lipid IV(A) + CMP-3-deoxy-D-manno-octulosonate <=> KDO2-lipid IVA + CMP (R05074, EC 2.4.99.13). Catalysed by 3-deoxy-D-manno-octulosonic-acid transferase: D8682_15200.
9. KDO2-lipid IVA => Lauroyl-KDO2-lipid IV(A). Dodecanoyl-[acyl-carrier protein] + KDO2-lipid IVA <=> Lauroyl-KDO2-lipid IV(A) + Acyl-carrier protein (R05146, EC 2.3.1.241). Catalysed by Kdo2-lipid IVA lauroyltransferase/acyltransferase: lpxL (D8682_06895).
10. Lauroyl-KDO2-lipid IV(A) => KDO2-lipid A. Tetradecanoyl-[acp] + Lauroyl-KDO2-lipid IV(A) <=> KDO2-lipid A + Acyl-carrier protein (R05075, EC 2.3.1.243). Catalysed by lauroyl-Kdo2-lipid IVA myristoyltransferase: msbB (D8682_04790).

Further reactions
  1-Dephospho-KDO2-lipid A => 1-PEtN-KDO2-lipid A. Phosphatidylethanolamine + 1-Dephospho-KDO2-lipid A <=> Diacylglycerol + 1-PEtN-KDO2-lipid A (R12202, EC 2.7.8.43). Catalysed by lipid A ethanolaminephosphotransferase: D8682_04215.
  Undecaprenyl phosphate alpha-L-Ara4N + 2,3,2'3'-Tetrakis(3-hydroxytetradecanoyl)-D-glucosaminyl-1,6-beta-D-glucosamine 1,4'-bisphosphate => Lipid IIA. Undecaprenyl phosphate alpha-L-Ara4N + 2,3,2'3'-Tetrakis(3-hydroxytetradecanoyl)-D-glucosaminyl-1,6-beta-D-glucosamine 1,4'-bisphosphate <=> Lipid IIA + di-trans,poly-cis-Undecaprenyl phosphate (R09773, EC 2.4.2.43). Catalysed by 4-amino-4-deoxy-L-arabinose transferase: D8682_04190.
  Lipid IIA => Lipid IIB. Palmitoylphosphatidylcholine + Lipid IIA <=> 2-Acyl-sn-glycero-3-phosphocholine + Lipid IIB (R12206, EC 2.3.1.251). Catalysed by lipid IVA palmitoyltransferase: D8682_09300.
  2,3,2'3'-Tetrakis(3-hydroxytetradecanoyl)-D-glucosaminyl-1,6-beta-D-glucosamine 1,4'-bisphosphate => Lipid IVB. Palmitoylphosphatidylcholine + 2,3,2'3'-Tetrakis(3-hydroxytetradecanoyl)-D-glucosaminyl-1,6-beta-D-glucosamine 1,4'-bisphosphate <=> 2-Acyl-sn-glycero-3-phosphocholine + Lipid IVB (R12187, EC 2.3.1.251). Catalysed by lipid IVA palmitoyltransferase: D8682_09300.
  Undecaprenyl phosphate alpha-L-Ara4N + Lipid IVB => Lipid IIB. Undecaprenyl phosphate alpha-L-Ara4N + Lipid IVB <=> Lipid IIB + di-trans,poly-cis-Undecaprenyl phosphate (R12207, EC 2.4.2.43). Catalysed by 4-amino-4-deoxy-L-arabinose transferase: D8682_04190.
  Deacyl-lipid IVA => Deacyl-lipid IVB. Palmitoylphosphatidylcholine + Deacyl-lipid IVA <=> 2-Acyl-sn-glycero-3-phosphocholine + Deacyl-lipid IVB (R12200, EC 2.3.1.251). Catalysed by lipid IVA palmitoyltransferase: D8682_09300.
  KDO2-lipid IVA => (9Z)-Hexadec-9-enoyl-KDO2-lipid IV(A). Hexadecenoyl-[acyl-carrier protein] + KDO2-lipid IVA <=> (9Z)-Hexadec-9-enoyl-KDO2-lipid IV(A) + Acyl-carrier protein (R10906, EC 2.3.1.242). Catalysed by KDO2-lipid IV(A) palmitoleoyltransferase: D8682_10695.
  (9Z)-Hexadec-9-enoyl-KDO2-lipid IV(A) => Palmitoleoyl-myristoyl-KDO2-lipid A. Tetradecanoyl-[acp] + (9Z)-Hexadec-9-enoyl-KDO2-lipid IV(A) <=> Palmitoleoyl-myristoyl-KDO2-lipid A + Acyl-carrier protein (R12197, EC 2.3.1.243). Catalysed by lauroyl-Kdo2-lipid IVA myristoyltransferase: msbB.
  Undecaprenyl phosphate alpha-L-Ara4N + KDO2-lipid A => alpha-Kdo-(2->4)-alpha-Kdo-(2->6)-[4-P-L-Ara4N]-lipid A. KDO2-lipid A + Undecaprenyl phosphate alpha-L-Ara4N <=> alpha-Kdo-(2->4)-alpha-Kdo-(2->6)-[4-P-L-Ara4N]-lipid A + di-trans,poly-cis-Undecaprenyl phosphate (R09781, EC 2.4.2.43). Catalysed by 4-amino-4-deoxy-L-arabinose transferase: D8682_04190.
  KDO2-lipid A => KDO2-lipid A 1-diphosphate. di-trans,poly-cis-Undecaprenyl diphosphate + KDO2-lipid A <=> di-trans,poly-cis-Undecaprenyl phosphate + KDO2-lipid A 1-diphosphate (R11186, EC 2.7.4.29). Catalysed by Kdo2-lipid A phosphotransferase: D8682_23070.
  KDO2-lipid A => PEtN-KDO2-lipid A. Phosphatidylethanolamine + KDO2-lipid A <=> 1,2-Diacyl-sn-glycerol + PEtN-KDO2-lipid A (R11204, EC 2.7.8.42). Catalysed by KDO II ethanolaminephosphotransferase: D8682_15850.
  KDO2-lipid A => KDO2-lipid A 1-(2-aminoethyl diphosphate). Phosphatidylethanolamine + KDO2-lipid A <=> Diacylglycerol + KDO2-lipid A 1-(2-aminoethyl diphosphate) (R11555, EC 2.7.8.43). Catalysed by lipid A ethanolaminephosphotransferase: D8682_04215.
  KDO2-lipid A 1-(2-aminoethyl diphosphate) => KDO2-lipid A 1,4'-bis(2-aminoethyl diphosphate). Phosphatidylethanolamine + KDO2-lipid A 1-(2-aminoethyl diphosphate) <=> Diacylglycerol + KDO2-lipid A 1,4'-bis(2-aminoethyl diphosphate) (R11557, EC 2.7.8.43). Catalysed by lipid A ethanolaminephosphotransferase: D8682_04215.
  KDO2-lipid A => C16-KDO2-lipid A. Palmitoylphosphatidylcholine + KDO2-lipid A <=> 2-Acyl-sn-glycero-3-phosphocholine + C16-KDO2-lipid A (R12211, EC 2.3.1.251). Catalysed by lipid IVA palmitoyltransferase: D8682_09300.
  Octadecanoyl-[acyl-carrier protein] + H. pylori KDO2-lipid IVA <=> Stearoyl-KDO2-lipid IVA + Acyl-carrier protein (R12193, EC 2.3.1.-). Catalysed by Kdo2-lipid IVA lauroyltransferase/acyltransferase: lpxL.
  3-Deoxy-D-manno-octulosonyl-lipid IV(A) + CMP-3-deoxy-D-manno-octulosonate <=> Di[3-deoxy-D-manno-octulosonyl]-lipid IV(A) + CMP (R06285, EC 2.4.99.13). Catalysed by 3-deoxy-D-manno-octulosonic-acid transferase: D8682_15200.

Other genes on the map
  rfaC (D8682_15155): lipopolysaccharide heptosyltransferase RfaC [K02841; EC 2.4.99.23]
  rfaF (D8682_15150): ADP-heptose--LPS heptosyltransferase RfaF [K02843; EC 2.4.99.24]
  rfaQ (D8682_15180): putative lipopolysaccharide heptosyltransferase III [K02849; EC 2.4.99.25]
  D8682_15195: glycosyltransferase [K19354; EC 2.4.1.-]
  D8682_15185: glycosyltransferase family 1 protein [K02844; EC 2.4.1.-]

Modules complete in this genome
  KDO2-lipid A biosynthesis, Raetz pathway, LpxL-LpxM type (M00060)
